Pectin degradation in Tripterygium wilfordii

Class: Glycan metabolism. Proteins placed by automatic annotation (unreviewed entries).

Sub-pathway: 2-dehydro-3-deoxy-D-gluconate from pectin
Step 1 of 5: pectinesterase (EC 3.1.1.11). Genes: HS088_TW23G00860 (A0A7J7BW50), HS088_TW22G00894 (A0A7J7C0A9), HS088_TW21G01178 (A0A7J7C4H3), HS088_TW21G01527 (A0A7J7C5H4), HS088_TW19G00627 (A0A7J7CA30), HS088_TW19G00682 (A0A7J7CAA3), HS088_TW19G00857 (A0A7J7CAQ6), HS088_TW18G00105 (A0A7J7CBB1), HS088_TW18G00107 (A0A7J7CBG1), HS088_TW18G00388 (A0A7J7CC05), HS088_TW18G00655 (A0A7J7CCV0), HS088_TW18G00768 (A0A7J7CD65), HS088_TW18G00992 (A0A7J7CDT9), HS088_TW18G00653 (A0A7J7CE18), HS088_TW17G00165 (A0A7J7CFC2), HS088_TW17G00167 (A0A7J7CFH9), HS088_TW17G00471 (A0A7J7CFK4), HS088_TW17G00472 (A0A7J7CFM7), HS088_TW17G00843 (A0A7J7CGY9), HS088_TW17G01011 (A0A7J7CHD8), HS088_TW16G00300 (A0A7J7CIJ7), HS088_TW15G00395 (A0A7J7CLH6), HS088_TW15G01064 (A0A7J7CNS0), HS088_TW14G01168 (A0A7J7CSC3), HS088_TW13G00643 (A0A7J7CUK6), HS088_TW13G01671 (A0A7J7CXG9), HS088_TW12G01096 (A0A7J7D0J7), HS088_TW12G01095 (A0A7J7D0M5), HS088_TW12G01121 (A0A7J7D101), HS088_TW11G00084 (A0A7J7D112), HS088_TW09G00531 (A0A7J7D826), HS088_TW09G01197 (A0A7J7D9V8), HS088_TW09G01198 (A0A7J7D9W6), HS088_TW09G01199 (A0A7J7DA24), HS088_TW08G00040 (A0A7J7DAS0), HS088_TW08G00212 (A0A7J7DB97), HS088_TW08G00039 (A0A7J7DBL7), HS088_TW08G00409 (A0A7J7DBY7), HS088_TW08G00492 (A0A7J7DC76), HS088_TW08G00907 (A0A7J7DD75), HS088_TW07G00726 (A0A7J7DFG7), HS088_TW07G01311 (A0A7J7DHH2), HS088_TW06G00897 (A0A7J7DK87), HS088_TW04G00489 (A0A7J7DQU0), HS088_TW04G01305 (A0A7J7DSQ1), HS088_TW03G00473 (A0A7J7DV18), HS088_TW03G00783 (A0A7J7DVV2), HS088_TW01G00035 (A0A7J7E0K1), HS088_TW01G00092 (A0A7J7E0P5), HS088_TW01G00392 (A0A7J7E1S1), HS088_TW01G00944 (A0A7J7E421)
  [(1->4)-alpha-D-galacturonosyl methyl ester](n) + n H2O = [(1->4)-alpha-D-galacturonosyl](n) + n methanol + n H(+) [RHEA:22380]

Not placed at a step:
Member. Genes: HS088_TW09G00333 (A0A7J7D7R4)
  ADP(in) + ATP(out) = ADP(out) + ATP(in) [RHEA:34999]
Other members. Genes: HS088_TW22G00102 (A0A7J7BX35), HS088_TW22G00485 (A0A7J7BY49), HS088_TW21G00606 (A0A7J7C2S8), HS088_TW21G01636 (A0A7J7C5M2), HS088_TW21G01728 (A0A7J7C610), HS088_TW19G00063 (A0A7J7C8K8), HS088_TW19G00080 (A0A7J7C8S0), HS088_TW19G00511 (A0A7J7C9W5), HS088_TW18G00106 (A0A7J7CBD3), HS088_TW18G00993 (A0A7J7CDT1), HS088_TW17G00147 (A0A7J7CFF5), HS088_TW17G00996 (A0A7J7CHC9), HS088_TW16G00156 (A0A7J7CI80), HS088_TW15G00204 (A0A7J7CKX0), HS088_TW15G01029 (A0A7J7CN52), HS088_TW14G00105 (A0A7J7CPF2), HS088_TW14G00816 (A0A7J7CRD9), HS088_TW12G01094 (A0A7J7D0M9), HS088_TW11G00040 (A0A7J7D0V0), HS088_TW11G00501 (A0A7J7D246), HS088_TW10G00006 (A0A7J7D3W1), HS088_TW10G00118 (A0A7J7D477), HS088_TW09G00190 (A0A7J7D768), HS088_TW09G00647 (A0A7J7D957), HS088_TW08G00295 (A0A7J7DBS4), HS088_TW08G00494 (A0A7J7DCW3), HS088_TW07G01161 (A0A7J7DH27), HS088_TW06G00102 (A0A7J7DHV9), HS088_TW06G00103 (A0A7J7DI16), HS088_TW06G00695 (A0A7J7DJV8), HS088_TW05G00268 (A0A7J7DMF3), HS088_TW04G00335 (A0A7J7DPR3), HS088_TW04G00979 (A0A7J7DRL2), HS088_TW03G00474 (A0A7J7DUU2), HS088_TW03G00768 (A0A7J7DVN2), HS088_TW02G00087 (A0A7J7DXN3), HS088_TW02G00705 (A0A7J7DZA4), HS088_TW01G00364 (A0A7J7E1H2)
